Organism: Magnolia biondii
Source: MapMan bin assignment (PLAZA 5.0)

Genes assigned to this bin (2):
- MBI12_g42959_MAGBIO
- MBI04_g28568_MAGBIO

MapMan bin: Secondary metabolism > terpenoids > mevalonate pathway > 3-hydroxy-3-methylglutaryl-CoA synthase
Identifier: 9.1.1.2
Parent bin: Secondary metabolism > terpenoids > mevalonate pathway
